Phospholipid metabolism in Streptomyces glebosus

Class: Lipid metabolism. Proteins placed by automatic annotation (unreviewed entries).

Member: CDP-diacylglycerol--glycerol-3-phosphate 1-phosphatidyltransferase (EC 2.7.8.5). Genes: Sgleb_20200 (A0A640SR80)
  a CDP-1,2-diacyl-sn-glycerol + sn-glycerol 3-phosphate = a 1,2-diacyl-sn-glycero-3-phospho-(1'-sn-glycero-3'-phosphate) + CMP + H(+) [RHEA:12593]
Other members. Genes: Sgleb_66860 (A0A640T4I4)
